CD33
Organism: Homo sapiens
Evidence: text mining, prediction, high-throughput screens or automatic expansion of pathway diagrams; not curated as such by hand
Identifier: P20138
Protein name: Myeloid cell surface antigen CD33

Text-mined or predicted regulation:
1. EGFR (Epidermal growth factor receptor) acts on CD33 [NetworKIN; PMID 17570479]
2. LYN (Tyrosine-protein kinase Lyn) acts on CD33 [NetworKIN; PMID 17570479]
3. CEBPA (CCAAT/enhancer-binding protein alpha) induces transcription of CD33 [GEREDB; PMID 19259613]
4. HLF (Transcription factor HLF) induces transcription of CD33 [ExTRI; PMID 20147975]
5. SP1 (Transcription factor Sp1) induces transcription of CD33 [ExTRI, RegNetwork, TRED, DoRothEA confidence D; PMID 9734649]
6. Transcription factors without a cited paper, each regulates transcription of CD33: CTCF, EGR1, ESR1, FOS, FOXA1, STAT1, TAL1 [PAZAR, DoRothEA confidence D]; HES1, STAT2, ZBTB11 [ReMap, DoRothEA confidence D]
7. Phosphorylation at Tyr340 by EGFR [KEA; PMID 17570479]; LYN [KEA; PMID 17570479]